Organism: Carpinus fangiana
Source: MapMan bin assignment (PLAZA 5.0)

Genes assigned to this bin (2):
- Cfa011330
- Cfa024474

MapMan bin: Multi-process regulation > SnRK1-kinase regulatory system > SnRK1-activating protein kinase (GRIK)
Identifier: 27.3.2
Parent bin: Multi-process regulation > SnRK1-kinase regulatory system
